A KEGG organism pathway
Organism: Peromyscus leucopus (white-footed mouse) (Eukaryotes > Animals > Mammals > Rodents)
The steps and any description are KEGG's general ones. This genome's genes are matched to them by orthology.

[Interactions and regulation (reference wiring, genes placed by orthology)]
- Ret/Ccdc6/Ncoa4 acts indirectly on Hras group (Hras, Kras, Nras, 114685127 [HRAS], 114688488 [HRAS], 114693493 [HRAS], 114696553 [HRAS]).
- Hras group activates Braf.
- Braf activates Map2k1/Map2k2 by phosphorylation.
- Map2k1/Map2k2 activates Mapk1/Mapk3/114710523 [ERK] by phosphorylation.
- Ntrk1 group (Ntrk1, Tpm3, Tpr, Tfg) acts indirectly on Hras group.
- Pparg/Pax8 binds Rxra/Rxrb/Rxrg.
- Tp53 has lost its interaction with Cdkn1a, Gadd45b/Gadd45g/Gadd45a, Bax, Bak1, Ddb2 and Polk.
- Ctnnb1 dissociates from 114683440 [CDH1].
- Ctnnb1 activates Tcf7 group (Tcf7, Tcf7l1, Tcf7l2, Lef1).
- Tcf7 group induces expression of Myc and Ccnd1.

[Genes]
- Ctnnb1 (114681270): catenin beta-1 isoform X1 [K02105]
- Tcf7l1 (114681591): transcription factor 7-like 1 isoform X1 [K04490]
- Mapk1 (114682732): mitogen-activated protein kinase 1 [K04371; EC 2.7.11.24]
- Lef1 (114682816): lymphoid enhancer-binding factor 1 isoform X1 [K04492]
- Tcf7 (114683055): transcription factor 7 isoform X2 [K02620]
- Ntrk1 (114683361): high affinity nerve growth factor receptor isoform X1 [K03176; EC 2.7.10.1]
- 114683440: cadherin 1, type 1, E-cadherin [K05689]
- Bax (114684640): apoptosis regulator BAX isoform X1 [K02159]
- 114685127: GTPase HRas-like [K02833]
- Rxrb (114686359): retinoic acid receptor RXR-beta isoform X1 [K08525]
- Map2k2 (114688121): dual specificity mitogen-activated protein kinase kinase 2 [K04369; EC 2.7.12.2]
- Gadd45b (114688301): growth arrest and DNA damage-inducible protein GADD45 beta [K04402]
- 114688488: GTPase HRas-like [K02833]
- Gadd45g (114689482): growth arrest and DNA damage-inducible protein GADD45 gamma [K04402]
- Pparg (114689632): peroxisome proliferator-activated receptor gamma isoform X1 [K08530]
- Ret (114689662): proto-oncogene tyrosine-protein kinase receptor Ret [K05126; EC 2.7.10.1]
- Rxrg (114689910): retinoic acid receptor RXR-gamma isoform X1 [K08526]
- Map2k1 (114691497): dual specificity mitogen-activated protein kinase kinase 1 isoform X2 [K04368; EC 2.7.12.2]
- Tfg (114691932): protein TFG isoform X1 [K09292]
- Pax8 (114692753): paired box protein Pax-8 isoform X2 [K09293]
- Tp53 (114693171): cellular tumor antigen p53 [K04451]
- 114693493: GTPase HRas-like [K02833]
- Hras (114693595): GTPase HRas isoform X1 [K02833]
- Ccnd1 (114694498): G1/S-specific cyclin-D1 isoform X2 [K04503]
- Polk (114694653): DNA polymerase kappa isoform X1 [K03511; EC 2.7.7.7]
- 114696553: GTPase HRas-like [K02833]
- Tpr (114696778): LOW QUALITY PROTEIN: nucleoprotein TPR [K09291]
- Tcf7l2 (114697060): transcription factor 7-like 2 isoform X1 [K04491]
- Ccdc6 (114698535): LOW QUALITY PROTEIN: coiled-coil domain-containing protein 6 [K09288]
- Nras (114698582): GTPase NRas [K07828]
- Ncoa4 (114699359): nuclear receptor coactivator 4 isoform X1 [K09289]
- Ddb2 (114699687): DNA damage-binding protein 2 [K10140]
- Gadd45a (114700921): growth arrest and DNA damage-inducible protein GADD45 alpha [K04402]
- Myc (114701991): myc proto-oncogene protein [K04377]
- Rxra (114702794): retinoic acid receptor RXR-alpha [K08524]
- Mapk3 (114704332): mitogen-activated protein kinase 3 [K04371; EC 2.7.11.24]
- Bak1 (114706143): bcl-2 homologous antagonist/killer isoform X1 [K14021]
- Cdkn1a (114706157): cyclin-dependent kinase inhibitor 1 [K06625]
- Braf (114706830): LOW QUALITY PROTEIN: serine/threonine-protein kinase B-raf [K04365; EC 2.7.11.1]
- Tpm3 (114707877): tropomyosin alpha-3 chain isoform X12 [K09290]
- Kras (114708477): GTPase KRas isoform X2 [K07827]
- 114710523: mitogen-activated protein kinase 1-like [K04371; EC 2.7.11.24]

Name of this pathway: Thyroid cancer - Peromyscus leucopus (white-footed mouse)
KEGG pathway pleu05216
Class: Human Diseases > Cancer: specific types

Thyroid cancer is the most common endocrine malignancy and accounts for the majority of endocrine cancer- related deaths each year. More than 95% of thyroid carcinomas are derived from follicular cells. Their behavior varies from the indolent growing, well-differentiated papillary and follicular carcinomas (PTC and FTC, respectively) to the extremely aggressive undifferentiated carcinoma (UC). Somatic rearrangements of RET and TRK are almost exclusively found in PTC and may be found in early stages. The most distinctive molecular features of FTC are the prominence of aneuploidy and the high prevalence of RAS mutations and PAX8-PPAR{gamma} rearrangements. p53 seems to play a crucial role in the dedifferentiation process of thyroid carcinoma.

[Diseases]
- Thyroid cancer (H00032)

[Related pathways]
- PPAR signaling pathway; MAPK signaling pathway; p53 signaling pathway; Wnt signaling pathway; Adherens junction
